UMP biosynthesis via salvage pathway in Elsinoe australis

Class: Pyrimidine metabolism. Proteins placed by automatic annotation (unreviewed entries).

Sub-pathway: UMP from uridine
Step 1 of 1: uridine/cytidine kinase (EC 2.7.1.48). Genes: B9Z65_3777 (A0A2P8AG57)
  uridine + ATP = UMP + ADP + H(+) [RHEA:16825]
  cytidine + ATP = CMP + ADP + H(+) [RHEA:24674]
